Indole alkaloid biosynthesis - Tripterygium wilfordii (thunder duke vine)
KEGG pathway twl00901
Organism: Tripterygium wilfordii (thunder duke vine) (Eukaryotes > Plants > Eudicots > Bittersweet family)
Genes are placed on KEGG's reference pathway by orthology. The organism may not use every step.
Class: Metabolism > Biosynthesis of other secondary metabolites

[Reactions]
  Vindoline + Catharanthine <=> 3',4'-Anhydrovinblastine (R05858). Catalysed by peroxidase PRX1: 119997442.
  L-Tryptophan => Tryptamine. L-Tryptophan <=> Tryptamine + CO2 (R00685, EC 4.1.1.105, 4.1.1.28). Catalysed by aromatic-L-amino-acid/L-tryptophan decarboxylase: 119990777, 120013678, 120013766.
